TP53 Regulates Transcription of Genes Involved in Cytochrome C Release

Organism: Plasmodium falciparum
Source: Reactome R-PFA-6803204

Inferred computationally, by protein orthology, from the curated human pathway; names of forms and residue numbers follow that pathway's proteins.

References, PMID: 14729977, 11463392, 15735003, 15126337, 18676979, 11684014, 10807576, 22766503, 12402042, 7834749, 12606722, 12851404, 15273740, 15607964, 11511362, 23365256

Parent pathway: TP53 Regulates Transcription of Cell Death Genes

Steps in order:

Reaction 1: TRIAP1 binds PRELID1, PRELID3A
Equation: PRELID1, PRELID3A + TRIAP1 (PF3D7_0111900) => TRIAP1:PRELID1, PRELID3A
Compartment: mitochondrial intermembrane space
Where:
  PRELID1, PRELID3A = any of PRELID1 (PF3D7_1324400), PRELID3A (PF3D7_1324400)
  TRIAP1:PRELID1, PRELID3A = complex of PRELID1, PRELID3A, TRIAP1 (PF3D7_0111900)
References, PMID: 23931759, 26071602
Next: step 2

Reaction 2: TRIAP1:PRELID1, PRELID3A transports PA from the outer to the inner mitochondrial membrane
Equation: PA [mitochondrial outer membrane] => PA [mitochondrial inner membrane]
Enzyme or catalyst: TRIAP1:PRELID1, PRELID3A [mitochondrial intermembrane space], lipid carrier activity
Where:
  PA = phosphatidate(2-)
References, PMID: 23931759, 26071602

Members (2): PF3D7_0111900, PF3D7_1324400